# Protein processing in endoplasmic reticulum - Woronichinia naegeliana
KEGG pathway wna04141
Organism: Woronichinia naegeliana (Prokaryotes > Bacteria > Cyanobacteriota > Woronichinia)
Derived from the reference map by orthology, which does not show that the pathway is active here.
Only part of this genome's gene assignments is listed here.
Class: Genetic Information Processing > Folding, sorting and degradation

Genes
  htpG (KA717_13045): molecular chaperone HtpG [K04079]
  KA717_05360: Hsp20/alpha crystallin family protein [K13993]
